Carbohydrate-active enzymes of one genome, by CAZy family (locus or protein name [GenBank protein]).
Glycoside Hydrolases (GH) in 72 proteins; GlycosylTransferases (GT) in 58 proteins; Polysaccharide Lyases (PL) in 4 proteins; Carbohydrate Esterases (CE) in 10 proteins; Carbohydrate-Binding Modules (CBM) in 22 proteins

GH2 (6): PU629_03135 [WEG13376.1]; PU629_12950 [WEG11080.1]; PU629_16560 [WEG11738.1]; PU629_17290 [WEG11869.1]; PU629_12330 [WEG10964.1]; PU629_00320 [WEG12837.1]
GH3 (2): PU629_10450 (NagZ) [WEG14734.1]; PU629_04030 [WEG13544.1]
GH4 (3): PU629_03745 [WEG13493.1]; PU629_11280 [WEG10769.1]; PU629_11320 [WEG10776.1]
GH8 (1): PU629_17345 [WEG11878.1]
GH10 (2): PU629_02420 [WEG13239.1]; PU629_17320 [WEG11874.1]
GH13 (5): PU629_02110 [WEG13179.1]; PU629_02105 [WEG13178.1]; PU629_03120 [WEG13373.1]; PU629_04110 [WEG13560.1]; PU629_19110 [WEG12204.1]
GH15 (1): PU629_05520 [WEG13826.1]
GH18 (2): PU629_03805 [WEG13503.1]; PU629_12370 [WEG10971.1]
GH18+CBM50+CBM50+CBM50 (1): PU629_14080 [WEG11289.1]
GH25 (1): PU629_02685 [WEG13289.1]
GH25+CBM50 (1): PU629_05490 [WEG13820.1]
GH27 (1): PU629_17425 [WEG11891.1]
GH29 (1): PU629_12900 [WEG14962.1]
GH31 (1): PU629_04105 (YicI) [WEG13559.1]
GH42 (4): PU629_04745 [WEG13678.1]; PU629_16600 [WEG11745.1]; PU629_20420 [WEG12434.1]; PU629_16555 [WEG11737.1]
GH43 (5): PU629_03770 [WEG13496.1]; PU629_00565 [WEG12881.1]; PU629_00295 [WEG12832.1]; PU629_13040 [WEG11096.1]; PU629_13000 [WEG11089.1]
GH43+CBM91 (2): PU629_10340 [WEG14713.1]; PU629_18095 [WEG12015.1]
GH51 (4): PU629_13035 [WEG14964.1]; PU629_17415 [WEG11889.1]; PU629_13570 [WEG11193.1]; PU629_12295 [WEG10957.1]
GH52 (1): PU629_14185 [WEG11309.1]
GH53 (1): PU629_20440 [WEG12438.1]
GH67 (1): PU629_17360 [WEG11880.1]
GH73 (5): PU629_10820 [WEG14802.1]; PU629_02780 [WEG13308.1]; PU629_02710 [WEG13294.1]; PU629_13825 [WEG11240.1]; PU629_17445 [WEG11895.1]
GH78 (2): PU629_16610 [WEG11747.1]; PU629_12830 [WEG11058.1]
GH95 (2): PU629_12925 [WEG11075.1]; PU629_16550 [WEG11736.1]
GH106 (2): PU629_04885 [WEG14900.1]; PU629_16605 [WEG11746.1]
GH115 (1): PU629_13045 [WEG11097.1]
GH127 (1): PU629_17405 [WEG11887.1]
GH130 (1): PU629_03130 [WEG13375.1]
GH137 (1): PU629_16540 [WEG11734.1]
GH154 (1): PU629_04820 [WEG13693.1]
GH171 (1): PU629_10480 [WEG14740.1]
GH190+CBM50+CBM50 (1): PU629_12990 [WEG11088.1]
GHnc+CBM50+CBM50 (2): PU629_06495 [WEG14014.1]; PU629_07340 [WEG14171.1]
GHnc+CBM50+CBM50+CBM50 (1): PU629_00695 [WEG12906.1]
GT1 (4): PU629_02485 [WEG13252.1]; PU629_03180 (PssD) (fragment) [WEG13385.1]; PU629_03185 (fragment) [WEG13386.1]; PU629_21300 [WEG12592.1]
GT2 (17): PU629_03325 [WEG13413.1]; PU629_02740 [WEG13300.1]; PU629_02055 [WEG13168.1]; PU629_02745 [WEG13301.1]; PU629_02755 [WEG13303.1]; PU629_03200 [WEG13389.1]; PU629_02045 [WEG13166.1]; PU629_03205 [WEG13390.1]; PU629_21540 [WEG12629.1]; PU629_15260 [WEG11506.1]; PU629_15325 [WEG11519.1]; PU629_13720 [WEG11220.1]; PU629_15280 [WEG11510.1]; PU629_19065 [WEG12195.1]; PU629_15265 [WEG11507.1]; PU629_15220 [WEG11498.1]; PU629_15230 [WEG11500.1]
GT2+GTnc (2): PU629_02720 [WEG13296.1]; PU629_02730 [WEG13298.1]
GT4 (18): PU629_05010 [WEG14901.1]; PU629_03330 [WEG13414.1]; PU629_03190 [WEG13387.1]; PU629_02735 [WEG13299.1]; PU629_04155 [WEG13569.1]; PU629_15245 [WEG11503.1]; PU629_12500 [WEG10997.1]; PU629_15310 [WEG11516.1]; PU629_12490 [WEG10995.1]; PU629_21535 [WEG12628.1]; PU629_15255 [WEG11505.1]; PU629_15335 [WEG11521.1]; PU629_14345 (BshA) [WEG11339.1]; PU629_15235 [WEG11501.1]; PU629_21555 [WEG12632.1]; PU629_15330 [WEG11520.1]; PU629_15250 [WEG11504.1]; PU629_15315 [WEG11517.1]
GT5 (1): PU629_05555 (GlgA) [WEG13833.1]
GT26 (1): PU629_04255 [WEG13588.1]
GT28 (5): PU629_01560 [WEG13072.1]; PU629_17250 [WEG11861.1]; PU629_21070 [WEG12549.1]; PU629_15170 [WEG11488.1]; PU629_18460 [WEG12083.1]
GT51 (4): PU629_05760 [WEG13871.1]; PU629_01565 [WEG13073.1]; PU629_16890 [WEG11802.1]; PU629_14265 [WEG11325.1]
GT84+GH189+GH94 (1): PU629_09275 [WEG14527.1]
GT108 (1): PU629_03125 [WEG13374.1]
GT119 (1): PU629_16130 (SpovE) [WEG11663.1]
GTnc (1): PU629_12510 [WEG10999.1]
PL9 (1): PU629_20350 [WEG12421.1]
PL11 (1): PU629_04890 [WEG13705.1]
PL26 (1): PU629_04865 [WEG13701.1]
PL38 (1): PU629_02725 [WEG13297.1]
CE4 (6): PU629_15625 [WEG11574.1]; PU629_17300 [WEG11871.1]; PU629_21050 [WEG12545.1]; PU629_21495 [WEG12621.1]; PU629_11575 [WEG10823.1]; PU629_19665 (PdaA) [WEG12287.1]
CE9 (1): PU629_10750 (NagA) [WEG14789.1]
CE12 (2): PU629_04895 [WEG13706.1]; PU629_04870 [WEG13702.1]
CE14 (1): PU629_14350 (Bshb1) [WEG11340.1]
CBM34+GH13 (1): PU629_02160 [WEG13189.1]
CBM48+GH13 (1): PU629_05540 (GlgB) [WEG13830.1]
CBM50 (7): PU629_06645 (SpoviD) [WEG14042.1]; PU629_10900 [WEG14942.1]; PU629_07930 [WEG14276.1]; PU629_06765 [WEG14065.1]; PU629_12710 [WEG11039.1]; PU629_13600 [WEG11198.1]; PU629_16295 (SafA) [WEG11693.1]
CBM50+CBM50+CBM50 (1): PU629_03005 [WEG13350.1]
CBM50+CBM50+CBM50+CBM50 (2): PU629_02220 [WEG13201.1]; PU629_02410 [WEG13237.1]
CBM50+CBM50+CBM50+CBM50+CBM50 (1): PU629_20555 [WEG12460.1]
CBM50+CBM50+GH18 (1): PU629_14280 [WEG11328.1]

The entry described above is Pullulanibacillus sp. KACC 23026.